NAD metabolism in Paeniclostridium sordellii W3025
Subsystem of AGORA2 Paeniclostridium sordellii W3025, a genome-scale metabolic model of Paeniclostridium sordellii W3025, version 2.01. It holds 9 reactions and 11 genes.
Reactions are grouped by the subsystem they have in other AGORA2 strains.

1. NAD Kinase, EC 2.7.1.23
   ATP + NAD+ => ADP + H+ + NADP+  (cytoplasm)
   Genes: Paeniclostridium_sordellii_W3025__.RAST.CDS.2007
   Rhea 18632; KEGG R00104; MetaNetX MNXR101882

2. NAD kinase (dTTP), EC 2.7.1.23
   dTTP + NAD+ => dTDP + H+ + NADP+  (cytoplasm)
   Genes: Paeniclostridium_sordellii_W3025__.RAST.CDS.2007
   MetaNetX MNXR94325

3. Purine-Nucleoside Phosphorylase, EC 2.4.2.-, 2.4.2.1
   phosphate + N-Ribosylnicotinamide <=> H+ + Nicotinamide + alpha-D-Ribose 1-phosphate  (cytoplasm)
   Genes: Paeniclostridium_sordellii_W3025__.RAST.CDS.2422 or Paeniclostridium_sordellii_W3025__.RAST.CDS.2878 or Paeniclostridium_sordellii_W3025__.RAST.CDS.1678 or Paeniclostridium_sordellii_W3025__.RAST.CDS.481 or Paeniclostridium_sordellii_W3025__.RAST.CDS.682
   KEGG R02294; MetaNetX MNXR103048

4. nicotinamidase, EC 3.5.1.19
   H2O + Nicotinamide => Nicotinate + Ammonium  (cytoplasm)
   Genes: Paeniclostridium_sordellii_W3025__.RAST.CDS.2084
   MetaNetX MNXR83458

5. NAPRTase, EC 2.4.2.11
   H+ + Nicotinate + 5-Phospho-alpha-D-ribose 1-diphosphate => Nicotinate D-ribonucleotide + Diphosphate  (cytoplasm)
   Genes: Paeniclostridium_sordellii_W3025__.RAST.CDS.3277
   MetaNetX MNXR101910

6. Nicotinate-Nucleotide Adenylyltransferase, EC 2.7.7.1, 2.7.7.18
   ATP + H+ + Nicotinate D-ribonucleotide => Deamino-NAD+ + Diphosphate  (cytoplasm)
   Genes: Paeniclostridium_sordellii_W3025__.RAST.CDS.1938
   Rhea 22863; KEGG R03005; MetaNetX MNXR101978

7. NAD synthase (nh3), EC 6.3.1.5, 6.3.5.1
   ATP + Deamino-NAD+ + Ammonium => AMP + H+ + NAD+ + Diphosphate  (cytoplasm)
   Genes: Paeniclostridium_sordellii_W3025__.RAST.CDS.2938
   Rhea 21191; KEGG R00189; MetaNetX MNXR101897

8. Nicotinate-nucleotide dimethylbenzimidazole phosphoribosyltransferase, EC 2.4.2.21
   5,6-Dimethylbenzimidazole + Nicotinate D-ribonucleotide => N1-(5-Phospho-alpha-D-ribosyl)-5,6-dimethylbenzimidazole + H+ + Nicotinate  (cytoplasm)
   Genes: Paeniclostridium_sordellii_W3025__.RAST.CDS.74
   MetaNetX MNXR3837

9. nucleotide phosphatase, EC 2.4.2.1
   H+ + Nicotinate + alpha-D-Ribose 1-phosphate <=> Nicotinate D-ribonucleoside + phosphate  (cytoplasm)
   Genes: Paeniclostridium_sordellii_W3025__.RAST.CDS.2422 or Paeniclostridium_sordellii_W3025__.RAST.CDS.2878 or Paeniclostridium_sordellii_W3025__.RAST.CDS.481 or Paeniclostridium_sordellii_W3025__.RAST.CDS.682 or Paeniclostridium_sordellii_W3025__.RAST.CDS.1678
   MetaNetX MNXR3856

Genes: Paeniclostridium_sordellii_W3025__.RAST.CDS.2007, Paeniclostridium_sordellii_W3025__.RAST.CDS.2938, Paeniclostridium_sordellii_W3025__.RAST.CDS.3277, Paeniclostridium_sordellii_W3025__.RAST.CDS.2084, Paeniclostridium_sordellii_W3025__.RAST.CDS.1938, Paeniclostridium_sordellii_W3025__.RAST.CDS.74, Paeniclostridium_sordellii_W3025__.RAST.CDS.2422, Paeniclostridium_sordellii_W3025__.RAST.CDS.2878, Paeniclostridium_sordellii_W3025__.RAST.CDS.481, Paeniclostridium_sordellii_W3025__.RAST.CDS.682, Paeniclostridium_sordellii_W3025__.RAST.CDS.1678